Photosynthesis - antenna proteins - Aristolochia californica
KEGG pathway acak00196
Organism: Aristolochia californica (Eukaryotes > Plants > other Core angiosperms > Birthwort family)
Derived from the reference map by orthology, which does not show that the pathway is active here.
Only part of this genome's gene assignments is listed here.
Class: Metabolism > Energy metabolism

Genes
137941821: light-harvesting complex I chlorophyll a/b binding protein 5 [K08911]
137956087: chlorophyll a-b binding protein of LHCII type I, chloroplastic-like [K08912]
137966530: chlorophyll a-b binding protein 5, chloroplastic-like [K08913]
137966601: chlorophyll a-b binding protein 5, chloroplastic [K08913]
137950670: light-harvesting complex II chlorophyll a/b binding protein 5 [K08916]
137950319: light-harvesting complex II chlorophyll a/b binding protein 7 [K14172]
